# Phosphonate and phosphinate metabolism - Ceratosolen solmsi marchali (fig wasp)
KEGG pathway csol00440
Organism: Ceratosolen solmsi marchali (fig wasp) (Eukaryotes > Animals > Insects > Hymenoptera)
Genes are placed on KEGG's reference pathway by orthology. The organism may not use every step.
Class: Metabolism > Metabolism of other amino acids

Natural products containing carbon-phosphorous bonds, so-called C-P compounds, are derivatives of phosphonate and phosphinate with substitution of alkyl group for hydrogen of phosphorus-hydrogen bonds. C-P compounds have been found in many organisms, but only protists and bacteria, mostly Actinobacteria, have biosynthetic capacity. A common reaction in the biosynthetic pathway is C-P bond forming reaction from phosphoenolpyruvate (PEP) to phosphonopyruvate (PnPy) catalyzed by PEP phosphomutase. 2-Aminoethylphosphonate (AEP) is the most abundant C-P compound in the natural world. AEP derivatives include phosphonoprotein, phosphonoglycan, and phosphonolipid. Other known C-P compounds are bioactive substances used in medicine (antibiotics) and agriculture (herbicide) such as fosfomycin, FR-33289, rhizocticin, and bialaphos.

Reactions
2-Aminoethylphosphonate => CMP-2-aminoethylphosphonate. CTP + 2-Aminoethylphosphonate <=> Diphosphate + CMP-2-aminoethylphosphonate (R04247, EC 2.7.7.14). Catalysed by ethanolamine-phosphate cytidylyltransferase: Pect (105366950).
CMP-2-aminoethylphosphonate => Diacylglyceryl-2-aminoethylphosphonate. CMP-2-aminoethylphosphonate + 1,2-Diacyl-sn-glycerol <=> CMP + Diacylglyceryl-2-aminoethylphosphonate (R04920, EC 2.7.8.1). Catalysed by ethanolaminephosphotransferase: 105363969; choline/ethanolamine phosphotransferase: bbc (105362583).
N-Trimethyl-2-aminoethylphosphonate => CMP-N-trimethyl-2-aminoethylphosphonate. CTP + N-Trimethyl-2-aminoethylphosphonate <=> Diphosphate + CMP-N-trimethyl-2-aminoethylphosphonate (R02590, EC 2.7.7.15). Catalysed by choline-phosphate cytidylyltransferase: 105364350.
CMP-N-trimethyl-2-aminoethylphosphonate => Diacylglyceryl-N-trimethyl-2-aminoethylphosphonate. CMP-N-trimethyl-2-aminoethylphosphonate + 1,2-Diacyl-sn-glycerol <=> CMP + Diacylglyceryl-N-trimethyl-2-aminoethylphosphonate (R04922, EC 2.7.8.2). Catalysed by choline/ethanolamine phosphotransferase: bbc.

Compounds on the reference map, across all species
Pyruvate; Acetate; Glycine; Formate; Phosphoenolpyruvate; Acetaldehyde; D-Ribose 5-phosphate; D-Ribose 1,5-bisphosphate; Methane; 3-Phosphonopyruvate; Phosphonoacetaldehyde; 2-Aminoethylphosphonate; L-Phosphinothricin; 2-Amino-3-phosphonopropanoate; CMP-2-aminoethylphosphonate; CMP-N-trimethyl-2-aminoethylphosphonate; Diacylglyceryl-2-aminoethylphosphonate; Diacylglyceryl-N-trimethyl-2-aminoethylphosphonate; Lipophosphonoglycan; (2-Amino-1-hydroxyethyl)phosphonate; N-Monomethyl-2-aminoethylphosphonate; N-Dimethyl-2-aminoethylphosphonate; Ceramide 2-aminoethylphosphonate; Phosphonoacetate; Ciliatocholate; 1-Carboxyvinyl carboxyphosphonate; 3-(Hydrohydroxyphosphoryl)pyruvate; 2-Hydroxyethylphosphonate; Hydroxymethylphosphonate; Phosphonoformate; Bialaphos; N-Trimethyl-2-aminoethylphosphonate; Rhizocticin B; 2-Oxo-4-phosphonobutanoate; FR 900098; Formylphosphonate; Rhizocticin A; Phosphonoformyl-CMP; 2-Phosphinomethylmalate; Deamino-alpha-keto-demethylphosphinothricin; N-Acetyldemethylphosphinothricin; N-Acetyldemethylphosphinothricin tripeptide; N-Acetylbialaphos; N-Acetylphosphinothricin; Rhizocticin C; Rhizocticin D; Demethylphosphinothricin; Methylphosphonate; alpha-D-Ribose 1-methylphosphonate 5-triphosphate; alpha-D-Ribose 1-methylphosphonate 5-phosphate; alpha-D-Ribose 1,2-cyclic phosphate 5-phosphate; D-Ribose 2,5-bisphosphate; 3-Phosphinomethylmalate; 2-Acetamidoethylphosphonate; N-Ethylacetamide; (R)-2-(Phosphonomethyl)malate; (1R)-(2-Amino-1-hydroxyethyl)phosphonate

Related pathways
Glycolysis / Gluconeogenesis; Pentose phosphate pathway; Glycine, serine and threonine metabolism
